Organism: Streptomyces lincolnensis. Proteins placed by automatic annotation (unreviewed entries).

Sub-pathway: L-kynurenine from L-tryptophan
Step 1 of 2: tryptophan 2,3-dioxygenase (EC 1.13.11.11). Genes: kynA (SLINC_4600, A0A1B1ME28), kynA (SLINC_8373, A0A1B1MQ09)
  L-tryptophan + O2 = N-formyl-L-kynurenine [RHEA:24536]

Pathway: L-tryptophan degradation via kynurenine pathway (amino-acid degradation) in Streptomyces lincolnensis.
